# Protein export - Treponema paraluiscuniculi Cuniculi A
KEGG pathway tpl03060
Organism: Treponema paraluiscuniculi Cuniculi A (Prokaryotes > Bacteria > Spirochaetota > Treponema)
Derived from the reference map by orthology, which does not show that the pathway is active here.
Class: Genetic Information Processing > Folding, sorting and degradation

## Genes
secY (TPCCA_0208): Sec family Type I general secretory pathway protein SecY [K03076]
secE (TPCCA_0235): Sec family Type I general secretory pathway protein, subunit SecE [K03073]
TPCCA_0536: hypothetical protein [K03075]
secD (TPCCA_0410): RND superfamily resistance-nodulation-cell division protein:proton (H+) antiporter [K03072]
secF (TPCCA_0411): RND superfamily resistance-nodulation-cell division protein:proton (H+) antiporter [K03074]
yajC (TPCCA_0409a): preprotein translocase subunit YajC [K03210]
oxaA (TPCCA_0949): Oxa1 family cytochrome oxidase biogenesis protein [K03217]
secA (TPCCA_0379): Sec family Type I general secretory pathway protein SecA [K03070; EC 7.4.2.8]
ffh (TPCCA_0416): Sec family Type I general secretory pathway protein [K03106; EC 3.6.5.4]
srp (TPCCA_nc0001): bacterial signal recognition particle RNA [K01983]
ftsY (TPCCA_0578): Sec family Type I general secretory pathway protein [K03110]
lepB2 (TPCCA_0926): probable signal peptidase I [K03100; EC 3.4.21.89]
lepB1 (TPCCA_0185): probable signal peptidase I [K03100; EC 3.4.21.89]
lspA (TPCCA_0978): signal peptidase II [K03101; EC 3.4.23.36]
